Organism: Buceros rhinoceros silvestris. Proteins placed by automatic annotation (unreviewed entries).

Sub-pathway: CTP from UDP
Step 2 of 2: CTP synthase (glutamine hydrolyzing) (EC 6.3.4.2). Genes: N320_07031 (A0A091HCV4)
  UTP + L-glutamine + ATP + H2O = CTP + L-glutamate + ADP + phosphate + 2 H(+) [RHEA:26426]

Pathway: CTP biosynthesis via de novo pathway (pyrimidine metabolism) in Buceros rhinoceros silvestris.
